MapMan bin: RNA processing > tRNA modification > 2-lysyl-cytidine modification > tRNA 2-lysyl-cytidine synthase *(RSY3)
Species: Solanum tuberosum
Database: MapMan bin assignment (Mercator4 v7, UniTato)
Identifier: 15.5.7.1
Parent bin: RNA processing > tRNA modification > 2-lysyl-cytidine modification

Genes assigned to this bin (1):
- Soltu.DM.11G021440
